Carbohydrate-active enzymes of one genome, by CAZy family (locus or protein name [GenBank protein]).
Glycoside Hydrolases (GH) in 56 proteins; GlycosylTransferases (GT) in 38 proteins; Carbohydrate Esterases (CE) in 1 proteins; Auxiliary Activitys (AA) in 1 proteins; Carbohydrate-Binding Modules (CBM) in 11 proteins

GH1
  DVH03_03435 [QBX93453.1]
  DVH03_00565 [QBX92923.1]
  DVH03_01055 [QBX93017.1]
  DVH03_04430 [QBX93632.1]
  DVH03_04425 [QBX93631.1]
  DVH03_01135 [QBX93030.1]
  DVH03_01050 [QBX93016.1]
  DVH03_10970 [QBX94831.1]
  DVH03_15720 [QBX95662.1]
GH2
  DVH03_01275 [QBX93056.1]
GH13
  DVH03_00585 [QBX92927.1]
  DVH03_02550 [QBX93294.1]
  DVH03_06515 [QBX94020.1]
  DVH03_00185 [QBX92849.1]
  DVH03_00510 [QBX92912.1]
  DVH03_16905 [QBX95871.1]
  DVH03_16525 (TreC) [QBX95804.1]
  DVH03_16820 [QBX95857.1]
  DVH03_16880 [QBX95866.1]
GH20
  DVH03_00490 [QBX92908.1]
GH23
  DVH03_13340 [QBX96028.1]
GH25
  DVH03_04270 [QBX93605.1]
  DVH03_03085 [QBX93390.1]
  DVH03_09325 [QBX94521.1]
  DVH03_12140 [QBX95026.1]
  DVH03_05800 [QBX93895.1]
  DVH03_06215 [QBX93966.1]
  DVH03_14880 [QBX95516.1]
GH31
  DVH03_01020 [QBX93010.1]
GH32
  DVH03_16845 [QBX95860.1]
GH36
  DVH03_01265 [QBX93054.1]
GH38
  DVH03_00555 [QBX92921.1]
GH42
  DVH03_01340 [QBX93069.1]
GH65
  DVH03_01035 [QBX93013.1]
  DVH03_00170 [QBX92846.1]
  DVH03_09480 [QBX94548.1]
  DVH03_16870 [QBX95864.1]
GH73
  DVH03_04955 [QBX93734.1]
  DVH03_02780 [QBX93339.1]
  DVH03_12225 [QBX95042.1]
GH78
  DVH03_01330 [QBX93067.1]
  DVH03_01320 [QBX93065.1]
GH92
  DVH03_00540 [QBX92918.1]
GH125
  DVH03_00550 [QBX92920.1]
GH170
  DVH03_01060 [QBX93018.1]
  DVH03_04475 [QBX93640.1]
  DVH03_16595 [QBX95817.1]
  DVH03_01145 [QBX93032.1]
GHnc
  DVH03_06190 [QBX93961.1]
  DVH03_02335 [QBX93254.1]
  DVH03_07970 [QBX94270.1]
GT2
  DVH03_12055 [QBX95010.1]
  DVH03_10810 [QBX94803.1]
  DVH03_11810 [QBX94965.1]
  DVH03_12040 [QBX95007.1]
  DVH03_04700 [QBX93684.1]
  DVH03_11940 [QBX94987.1]
  DVH03_08045 [QBX94281.1]
  DVH03_04405 [QBX93627.1]
  DVH03_07670 [QBX94216.1]
  DVH03_07490 [QBX94181.1]
  DVH03_11815 [QBX94966.1]
  DVH03_10385 [QBX94719.1]
GT4
  DVH03_11335 [QBX94890.1]
  DVH03_11945 [QBX94988.1]
  DVH03_04155 [QBX93584.1]
  DVH03_12015 [QBX95002.1]
  DVH03_04160 [QBX93585.1]
  DVH03_11930 [QBX94985.1]
  DVH03_11955 [QBX94990.1]
  DVH03_05845 [QBX93901.1]
  DVH03_11330 [QBX94889.1]
  DVH03_11545 [QBX94912.1]
  DVH03_04930 [QBX93729.1]
  DVH03_11550 [QBX94913.1]
  DVH03_11380 [QBX94897.1]
  DVH03_07660 [QBX94214.1]
  DVH03_14270 [QBX95405.1]
GT5
  DVH03_00195 [QBX92851.1]
GT26
  DVH03_15190 [QBX95570.1]
GT28
  DVH03_07250 [QBX94138.1]
GT35
  DVH03_00190 (GlgP) [QBX92850.1]
GT51
  DVH03_09380 [QBX94530.1]
  DVH03_10925 [QBX94823.1]
GT111
  DVH03_11775 [QBX94958.1]
GT119
  DVH03_07500 [QBX94183.1]
  DVH03_06400 [QBX93999.1]
  DVH03_08020 [QBX94276.1]
GT125
  DVH03_11790 [QBX94961.1]
CE9
  DVH03_15200 (NagA) [QBX95572.1]
AA10
  DVH03_09610 [QBX94573.1]
CBM34+GH13
  DVH03_04520 [QBX93649.1]
CBM48+GH13
  DVH03_00210 [QBX92854.1]
CBM50
  DVH03_08845 [QBX94429.1]
  DVH03_01525 [QBX93103.1]
  DVH03_04150 [QBX93583.1]
  DVH03_04145 [QBX93582.1]
  DVH03_16355 [QBX95774.1]
CBM50+CBM50
  DVH03_07380 [QBX94162.1]
CBM50+GHnc
  DVH03_03420 [QBX93450.1]
  DVH03_03415 [QBX93449.1]
  DVH03_16360 [QBX95775.1]

This is Lactiplantibacillus plantarum UNQLp11.